AGORA2 Hafnia alvei HUMV 5920, a genome-scale metabolic model of Hafnia alvei HUMV 5920: subsystems with one or two reactions
Reactions are grouped by the subsystem they have in other AGORA2 strains.

Benzoate degradation
- 2-Hydroxymuconate ⇌ 4-Oxalocrotonate in the cytoplasm. 4-oxalocrotonate tautomerase (EC 5.3.2.6), encoded by Hafnia_alvei_HUMV_5920__.RAST.CDS.1545.
- 5-Oxo-4,5-dihydrofuran-2-acetate + H2O → 3-Oxoadipate + H+ in the cytoplasm. 3-oxoadipate enol-lactone hydrolase (EC 3.1.1.24), encoded by Hafnia_alvei_HUMV_5920__.RAST.CDS.3314.

Carbon fixation pathways in prokaryotes
- 3-hydroxypropanoyl-CoA(4-) ⇌ H2O + acryloyl-CoA(4-) in the cytoplasm. 3-Hydroxypropionyl-CoA hydro-lyase, encoded by Hafnia_alvei_HUMV_5920__.RAST.CDS.2711 or Hafnia_alvei_HUMV_5920__.RAST.CDS.1113.

Aminobenzoate degradation
- 4-nitrophenyl phosphate(2-) + H2O → H+ + phosphate + 4-Hydroxynitrobenzene, p-Nitrophenol in the cytoplasm. 4-Nitrophenyl phosphate phosphohydrolase (EC 3.1.3.1, 3.1.3.2, 3.1.3.41), encoded by Hafnia_alvei_HUMV_5920__.RAST.CDS.641.

Ascorbate and aldarate metabolism
- L-ascorbate-6-phosphate + H2O → 3-keto-L-gulonate-6-phosphate + H+ in the cytoplasm. L-ascorbate 6-phosphate lactonase (EC 3.1.1.-), encoded by Hafnia_alvei_HUMV_5920__.RAST.CDS.1651.

Nucleotide sugar metabolism
- dTTP + D-Glucose 1-phosphate + H+ → dTDP-glucose(2-) + Diphosphate in the cytoplasm. Glucose-1-Phosphate Thymidylyltransferase (EC 2.7.7.24), encoded by Hafnia_alvei_HUMV_5920__.RAST.CDS.1201.
- dTDP-glucose(2-) → dTDP-4-dehydro-6-deoxy-alpha-D-glucose(2-) + H2O in the cytoplasm. DTDPglucose 4, 6-Dehydratase (EC 4.2.1.46), encoded by Hafnia_alvei_HUMV_5920__.RAST.CDS.1202.

tRNA Charging
- L-Glutamyl-tRNA(Glu) + H+ + NADPH → L-Glutamate 1-semialdehyde + NADP+ + tRNA (Glu) in the cytoplasm. glutamyl-tRNA reductase (EC 1.2.1.70), encoded by Hafnia_alvei_HUMV_5920__.RAST.CDS.3837.
- ATP + L-glutamate + tRNA (Glu) → AMP + L-Glutamyl-tRNA(Glu) + Diphosphate in the cytoplasm. Glutamyl-tRNA synthetase (EC 6.1.1.17), encoded by Hafnia_alvei_HUMV_5920__.RAST.CDS.147.

Miscellaneous
- CO2 + H2O ⇌ H+ + Bicarbonate in the cytoplasm. Carboxylic Acid Dissociation (EC 4.2.1.1), encoded by Hafnia_alvei_HUMV_5920__.RAST.CDS.2202 or Hafnia_alvei_HUMV_5920__.RAST.CDS.3450.

Drug metabolism
- ATP [cytoplasm] + H2O [cytoplasm] + potassium [periplasm] → ADP [cytoplasm] + H+ [periplasm] + potassium [cytoplasm] + phosphate [cytoplasm]. H+/K+ Gastric/Non-Gastric P-ATPase And ABC ATPase, periplasmatic (EC 3.6.3.10, 3.6.3.12), no gene assigned.
- 2 H+ [periplasm] + NADH [cytoplasm] + NADP+ [cytoplasm] → 2 H+ [cytoplasm] + NAD+ [cytoplasm] + NADPH [cytoplasm]. NAD(P) transhydrogenase, periplasmatic (EC 1.6.1.1), no gene assigned.

Biosynthesis of siderophore group nonribosomal peptides
- H2O + Isochorismate → 2,3-Dihydro-2,3-dihydroxybenzoate + Pyruvate in the cytoplasm. isochorismatase (EC 3.3.2.1), encoded by Hafnia_alvei_HUMV_5920__.RAST.CDS.806.

Squalene and cholesterol synthesis
- Isopentenyl diphosphate ⇌ Dimethylallyl diphosphate in the cytoplasm. Isopentenyl-Diphosphate D-Isomerase (EC 5.3.3.2), encoded by Hafnia_alvei_HUMV_5920__.RAST.CDS.1521.

Oxidative phosphorylation
- H2O + Diphosphate → H+ + 2 phosphate in the cytoplasm. Inorganic Diphosphatase (EC 3.6.1.1), encoded by Hafnia_alvei_HUMV_5920__.RAST.CDS.889.

Plant polysaccharide degradation
- H2O + Raffinose → D-Fructose + Melibiose in the cytoplasm. raffinose hydrolyzing enzyme (EC 3.2.1.26), encoded by Hafnia_alvei_HUMV_5920__.RAST.CDS.3846.

Lipoate metabolism
- ATP + Lipoate ⇌ lipoyl-AMP(1-) + Diphosphate in the cytoplasm. RE1944 (EC 2.3.1.65), encoded by Hafnia_alvei_HUMV_5920__.RAST.CDS.3609.

Selenoamino acid metabolism
- ATP + H2O + Selenide → AMP + phosphate + Selenophosphate in the cytoplasm. Selenophosphate Synthase (EC 2.7.9.3), encoded by Hafnia_alvei_HUMV_5920__.RAST.CDS.3731.

Naphthalene degradation
- Naphthyl-2-methyl-succinic acid + Succinyl-CoA ⇌ Naphthyl-2-methyl-succinyl-CoA + Succinate in the cytoplasm. Acetyl-CoA:acetoacetyl-CoA transferase, alpha subunit (EC 2.8.3.8) (EC 2.8.3.-), encoded by Hafnia_alvei_HUMV_5920__.RAST.CDS.1898 and Hafnia_alvei_HUMV_5920__.RAST.CDS.1897.